# Cell wall organisation > hemicellulose > xylan > biosynthesis > glucuronosyltransferase activities > glucuronoxylan glucuronosyltransferase (IRX7)

Organism: Allium sativum
Source: MapMan bin assignment (PLAZA 5.0)

Genes assigned to this bin (1):
- Asa5G05243

Identifier: 21.2.2.1.2.2
Parent bin: Cell wall organisation > hemicellulose > xylan > biosynthesis > glucuronosyltransferase activities
